KBase model GCF_000306765.2: Transport, Inner Membrane
Organism: Haloferax mediterranei ATCC 33500
30 reactions and 47 genes.
The model file names no subsystems; reactions are grouped by the subsystem or pathway that their identifiers have in BiGG, VMH, KEGG or MetaCyc, so a group may be only a fragment of its pathway.

1. Cob(1)alamin transport via ABC system, EC 3.6.3.33
   H2O [cytosol] + ATP [cytosol] + Cbl [extracellular space] -> ADP [cytosol] + Phosphate [cytosol] + H+ [cytosol] + Cbl [cytosol]
   Genes: HFX_RS05455 and HFX_RS03685 and HFX_RS05445 and btuC

2. D-glucosamine transport via PEP:Pyr PTS
   Phosphoenolpyruvate [cytosol] + GLUM [extracellular space] <-> Pyruvate [cytosol] + D-Glucosamine phosphate [cytosol]
   Genes: ptsP

3. D-fructose transport via PEP:Pyr PTS
   Phosphoenolpyruvate [cytosol] + D-Fructose [extracellular space] <-> Pyruvate [cytosol] + D-fructose-1-phosphate [cytosol]
   Genes: ptfC and ptsP

4. mannitol transport via PEP:Pyr PTS
   Phosphoenolpyruvate [cytosol] + D-Mannitol [extracellular space] <-> Pyruvate [cytosol] + D-mannitol-1-phosphate [cytosol]
   Genes: ptsP

5. maltose transport via PEP:Pyr PTS
   Phosphoenolpyruvate [cytosol] + Maltose [extracellular space] <-> Pyruvate [cytosol] + maltose-6-phosphate [cytosol]
   Genes: ptsP

6. sucrose transport via PEP:Pyr PTS
   Phosphoenolpyruvate [cytosol] + Sucrose [extracellular space] <-> Pyruvate [cytosol] + 6-Phosphosucrose [cytosol]
   Genes: ptsP

7. Galactitol transport via PEP:Pyr PTS
   Phosphoenolpyruvate [cytosol] + Dulcose [extracellular space] <-> Pyruvate [cytosol] + Galactitol 1-phosphate [cytosol]
   Genes: ptsP

8. N-Acetyl-D-glucosamine transport via PEP:Pyr PTS
   Phosphoenolpyruvate [cytosol] + N-Acetyl-D-glucosamine [extracellular space] <-> Pyruvate [cytosol] + N-Acetyl-D-glucosamine 6-phosphate [cytosol]
   Genes: ptsP

9. arbutin transport via PEP:Pyr PTS
   Phosphoenolpyruvate [cytosol] + Ursin [extracellular space] <-> Pyruvate [cytosol] + Arbutin-6P [cytosol]
   Genes: ptsP

10. D-sorbitol transport via PEP:Pyr PTS
   Phosphoenolpyruvate [cytosol] + Sorbitol [extracellular space] <-> Pyruvate [cytosol] + Sorbitol 6-phosphate [cytosol]
   Genes: ptsP

11. D-mannose transport via PEP:Pyr PTS
   Phosphoenolpyruvate [cytosol] + D-Mannose [extracellular space] <-> Pyruvate [cytosol] + D-mannose-6-phosphate [cytosol]
   Genes: ptsP

12. D-glucose transport via PEP:Pyr PTS
   D-Glucose [extracellular space] + Phosphoenolpyruvate [cytosol] <-> Pyruvate [cytosol] + D-glucose-6-phosphate [cytosol]
   Genes: ptsP

13. trehalose transport via PEP:Pyr PTS
   Phosphoenolpyruvate [cytosol] + TRHL [extracellular space] <-> Pyruvate [cytosol] + Trehalose 6-phosphate [cytosol]
   Genes: ptsP

14. ATP phosphohydrolase (glycerol-3-phosphate-importing), EC 3.6.3.20, 7.6.2.j
   H2O [cytosol] + ATP [cytosol] + Glycerol-3-phosphate [extracellular space] -> ADP [cytosol] + Phosphate [cytosol] + H+ [cytosol] + Glycerol-3-phosphate [cytosol]
   Genes: (HFX_RS15565 and HFX_RS15535) or (HFX_RS15550 and HFX_RS17690 and HFX_RS12655) or HFX_RS15540 or HFX_RS15545

15. Na+/glutamate symport
   L-Glutamate [extracellular space] + Na+ [extracellular space] <-> L-Glutamate [cytosol] + Na+ [cytosol]
   Genes: HFX_RS08055

16. nonpolar-amino-acid-transporting ATPase, EC 3.6.3.22
   H2O [cytosol] + ATP [cytosol] + L-Leucine [extracellular space] -> ADP [cytosol] + Phosphate [cytosol] + H+ [cytosol] + L-Leucine [cytosol]
   Genes: (HFX_RS14300 and HFX_RS05870 and HFX_RS18455 and HFX_RS09480) or (HFX_RS09495 and HFX_RS05850) or (HFX_RS09470 and HFX_RS14310 and HFX_RS05860) or (HFX_RS05865 and HFX_RS09475 and HFX_RS18450) or (HFX_RS09465 and HFX_RS18445 and HFX_RS14315 and HFX_RS05855)

17. arginine/ornithine antiporter
   L-Arginine [extracellular space] + Ornithine [cytosol] <-> L-Arginine [cytosol] + Ornithine [extracellular space]
   Genes: HFX_RS07795

18. spermidine transport via ABC system, EC 3.6.3.31
   H2O [cytosol] + ATP [cytosol] + Spermidine [extracellular space] -> ADP [cytosol] + Phosphate [cytosol] + H+ [cytosol] + Spermidine [cytosol]
   Genes: HFX_RS00095 and HFX_RS02755 and HFX_RS17170

19. putrescine transport via ABC system, EC 3.6.3.31
   H2O [cytosol] + ATP [cytosol] + Putrescine [extracellular space] -> ADP [cytosol] + Phosphate [cytosol] + H+ [cytosol] + Putrescine [cytosol]
   Genes: HFX_RS00095 and HFX_RS02755 and HFX_RS17170

20. L-arabinose transport via ABC system
   H2O [cytosol] + ATP [cytosol] + L-Arabinose [extracellular space] -> ADP [cytosol] + Phosphate [cytosol] + H+ [cytosol] + L-Arabinose [cytosol]
   Genes: HFX_RS10010

21. ATP phosphohydrolase (disaccharide-importing), EC 3.6.3.18
   H2O [cytosol] + ATP [cytosol] + Amylotriose [extracellular space] -> ADP [cytosol] + Phosphate [cytosol] + H+ [cytosol] + Amylotriose [cytosol]
   Genes: HFX_RS10005 and HFX_RS17700 and HFX_RS02600 and HFX_RS02610 and HFX_RS16940 and HFX_RS15590 and HFX_RS09095 and HFX_RS10010 and HFX_RS09995

22. Maltose-ABC transport, EC 3.6.3.18, 3.6.3.19, 3.A.1.1.-
   H2O [cytosol] + ATP [cytosol] + Maltose [extracellular space] -> ADP [cytosol] + Phosphate [cytosol] + H+ [cytosol] + Maltose [cytosol]
   Genes: (HFX_RS17700 and HFX_RS09095 and HFX_RS10010) or HFX_RS10010 or (HFX_RS10005 and HFX_RS02600 and HFX_RS02610 and HFX_RS16940 and HFX_RS15590 and HFX_RS09995)

23. acetoacetate transport via proton symport
   H+ [extracellular space] + Acetoacetate [extracellular space] <-> H+ [cytosol] + Acetoacetate [cytosol]
   Genes: HFX_RS00120

24. Butyrate transport via proton symport, reversible
   H+ [extracellular space] + Butyrate [extracellular space] <-> H+ [cytosol] + Butyrate [cytosol]
   Genes: HFX_RS00120

25. manganese transport in via proton symport, EC 2.A.55.-.-
   Mn2+ [extracellular space] + H+ [extracellular space] -> Mn2+ [cytosol] + H+ [cytosol]
   Genes: HFX_RS17735

26. maltohexaose transport via ABC system
   H2O [cytosol] + ATP [cytosol] + Maltohexaose [extracellular space] -> ADP [cytosol] + Phosphate [cytosol] + H+ [cytosol] + Maltohexaose [cytosol]
   Genes: (HFX_RS10005 and HFX_RS15590 and HFX_RS02600) or (HFX_RS17700 and HFX_RS09095 and HFX_RS10010) or (HFX_RS16940 and HFX_RS02610 and HFX_RS09995)

27. nonpolar-amino-acid-transporting ATPase, EC 3.6.3.22
   H2O [cytosol] + ATP [cytosol] + L-Isoleucine [extracellular space] -> ADP [cytosol] + Phosphate [cytosol] + H+ [cytosol] + L-Isoleucine [cytosol]
   Genes: (HFX_RS14300 and HFX_RS05870 and HFX_RS18455 and HFX_RS09480) or (HFX_RS09495 and HFX_RS05850) or (HFX_RS09470 and HFX_RS14310 and HFX_RS05860) or (HFX_RS05865 and HFX_RS09475 and HFX_RS18450) or (HFX_RS09465 and HFX_RS18445 and HFX_RS14315 and HFX_RS05855)

28. nonpolar-amino-acid-transporting ATPase, EC 3.6.3.22
   H2O [cytosol] + ATP [cytosol] + L-Valine [extracellular space] -> ADP [cytosol] + Phosphate [cytosol] + H+ [cytosol] + L-Valine [cytosol]
   Genes: (HFX_RS14300 and HFX_RS05870 and HFX_RS18455 and HFX_RS09480) or (HFX_RS09495 and HFX_RS05850) or (HFX_RS09470 and HFX_RS14310 and HFX_RS05860) or (HFX_RS05865 and HFX_RS09475 and HFX_RS18450) or (HFX_RS09465 and HFX_RS18445 and HFX_RS14315 and HFX_RS05855)

29. thiamine transport via ABC system, EC 7.6.2.p
   H2O [cytosol] + ATP [cytosol] + Thiamin [extracellular space] -> ADP [cytosol] + Phosphate [cytosol] + H+ [cytosol] + Thiamin [cytosol]
   Genes: HFX_RS00100 and HFX_RS00105

30. D-Glucose-ABC transport, EC 7.5.2.-
   H2O [cytosol] + ATP [cytosol] + D-Glucose [extracellular space] -> ADP [cytosol] + Phosphate [cytosol] + D-Glucose [cytosol] + H+ [cytosol]
   Genes: HFX_RS10010